Pathway: Phenylalanine, tyrosine and tryptophan biosynthesis - Anaeromyxobacter paludicola
KEGG pathway apau00400
Organism: Anaeromyxobacter paludicola (Prokaryotes > Bacteria > Myxococcota > Anaeromyxobacter)
Derived from the reference map by orthology, which does not show that the pathway is active here.
Class: Metabolism > Amino acid metabolism

Tryptophan biosynthesis, chorismate => tryptophan (module M00023, complete in this genome):
Step 1: Chorismate => Anthranilate. Chorismate + Ammonia <=> Anthranilate + Pyruvate + H2O (R00985, EC 4.1.3.27). Catalysed by anthranilate synthase component I: trpE (AMPC_24970); anthranilate synthase component II: AMPC_24980. Alternatively: Chorismate + L-Glutamine <=> Anthranilate + Pyruvate + L-Glutamate (R00986, EC 4.1.3.27). Catalysed by anthranilate synthase component I: trpE; anthranilate synthase component II: AMPC_24980.
Step 2: Anthranilate <=> N-(5-Phospho-D-ribosyl)anthranilate. N-(5-Phospho-D-ribosyl)anthranilate + Diphosphate <=> Anthranilate + 5-Phospho-alpha-D-ribose 1-diphosphate (R01073, EC 2.4.2.18). Catalysed by anthranilate phosphoribosyltransferase: trpD (AMPC_24990).
Step 3: N-(5-Phospho-D-ribosyl)anthranilate <=> 1-(2-Carboxyphenylamino)-1-deoxy-D-ribulose 5-phosphate (R03509, EC 5.3.1.24). Catalysed by phosphoribosylanthranilate isomerase: trpF (AMPC_25010).
Step 4: 1-(2-Carboxyphenylamino)-1-deoxy-D-ribulose 5-phosphate <=> Indoleglycerol phosphate. 1-(2-Carboxyphenylamino)-1-deoxy-D-ribulose 5-phosphate <=> Indoleglycerol phosphate + CO2 + H2O (R03508, EC 4.1.1.48). Catalysed by indole-3-glycerol phosphate synthase: trpC1 (AMPC_25000).
Step 5: Indoleglycerol phosphate <=> L-Tryptophan. L-Serine + Indoleglycerol phosphate <=> L-Tryptophan + D-Glyceraldehyde 3-phosphate + H2O (R02722, EC 4.2.1.20). Catalysed by tryptophan synthase alpha chain: trpA (AMPC_25030); tryptophan synthase beta chain: trpB_1 (AMPC_25020); tryptophan synthase beta chain: trpB_2 (AMPC_34340).

Shikimate pathway, phosphoenolpyruvate + erythrose-4P => chorismate (module M00022, partly present):
Step 1: Phosphoenolpyruvate + D-Erythrose 4-phosphate => 2-Dehydro-3-deoxy-D-arabino-heptonate 7-phosphate. Phosphoenolpyruvate + D-Erythrose 4-phosphate + H2O <=> 2-Dehydro-3-deoxy-D-arabino-heptonate 7-phosphate + Orthophosphate (R01826, EC 2.5.1.54). Catalysed by 3-deoxy-7-phosphoheptulonate synthase: AMPC_18650, aroG (AMPC_38300); 3-deoxy-7-phosphoheptulonate synthase: AMPC_30790.
Step 2: 2-Dehydro-3-deoxy-D-arabino-heptonate 7-phosphate => 3-Dehydroquinate. 2-Dehydro-3-deoxy-D-arabino-heptonate 7-phosphate <=> 3-Dehydroquinate + Orthophosphate (R03083, EC 4.2.3.4). Catalysed by 3-dehydroquinate synthase: aroB (AMPC_26630).
Step 3: 3-Dehydroquinate <=> 3-Dehydroshikimate. 3-Dehydroquinate <=> 3-Dehydroshikimate + H2O (R03084, EC 4.2.1.10). Catalysed by 3-dehydroquinate dehydratase II: aroQ (AMPC_26620).
Step 4: 3-Dehydroshikimate <=> Shikimate. Reaction R02413. No gene is listed for this step.
Step 5: Shikimate => Shikimate 3-phosphate. ATP + Shikimate <=> ADP + Shikimate 3-phosphate (R02412, EC 2.7.1.71). Catalysed by shikimate kinase: aroK (AMPC_26640).
Step 6: Shikimate 3-phosphate <=> 5-O-(1-Carboxyvinyl)-3-phosphoshikimate. Phosphoenolpyruvate + Shikimate 3-phosphate <=> Orthophosphate + 5-O-(1-Carboxyvinyl)-3-phosphoshikimate (R03460, EC 2.5.1.19). Catalysed by 3-phosphoshikimate 1-carboxyvinyltransferase: aroA (AMPC_26670).
Step 7: 5-O-(1-Carboxyvinyl)-3-phosphoshikimate => Chorismate. 5-O-(1-Carboxyvinyl)-3-phosphoshikimate <=> Chorismate + Orthophosphate (R01714, EC 4.2.3.5). Catalysed by chorismate synthase: aroC (AMPC_26650).

Phenylalanine biosynthesis, chorismate => phenylpyruvate => phenylalanine (module M00024, partly present):
Step 1: Chorismate <=> Prephenate (R01715, EC 5.4.99.5). Catalysed by chorismate mutase: AMPC_26690.
Step 2: Prephenate => Phenylpyruvate. Prephenate <=> Phenylpyruvate + H2O + CO2 (R01373, EC 4.2.1.51). Catalysed by prephenate dehydratase: AMPC_08070.
Step 3: Phenylpyruvate <=> L-Phenylalanine. L-Phenylalanine + 2-Oxoglutarate <=> Phenylpyruvate + L-Glutamate (R00694, EC 2.6.1.1, 2.6.1.9). Catalysed by aspartate aminotransferase: AMPC_07890; histidinol-phosphate aminotransferase: hisC_1 (AMPC_09510), hisC_2 (AMPC_20480).

Further reactions:
  3-(4-Hydroxyphenyl)pyruvate <=> L-Tyrosine. L-Tyrosine + 2-Oxoglutarate <=> 3-(4-Hydroxyphenyl)pyruvate + L-Glutamate (R00734, EC 2.6.1.1, 2.6.1.9). Catalysed by aspartate aminotransferase: AMPC_07890; histidinol-phosphate aminotransferase: hisC_1, hisC_2.
  L-Arogenate => L-Phenylalanine. L-Arogenate <=> L-Phenylalanine + H2O + CO2 (R00691, EC 4.2.1.51). Catalysed by prephenate dehydratase: AMPC_08070.
  Indoleglycerol phosphate <=> Indole. Indoleglycerol phosphate <=> Indole + D-Glyceraldehyde 3-phosphate (R02340, EC 4.2.1.20). Catalysed by tryptophan synthase alpha chain: trpA; tryptophan synthase beta chain: trpB_1; tryptophan synthase beta chain: trpB_2.
  Indole => L-Tryptophan. L-Serine + Indole <=> L-Tryptophan + H2O (R00674, EC 4.2.1.20). Catalysed by tryptophan synthase alpha chain: trpA; tryptophan synthase beta chain: trpB_1; tryptophan synthase beta chain: trpB_2.

Modules complete in this genome:
  Tryptophan biosynthesis, chorismate => tryptophan (M00023)
